Organism: Sulfuriferula nivalis. Proteins placed by automatic annotation (unreviewed entries).

Sub-pathway: iminoaspartate from L-aspartate (oxidase route)
Step 1 of 1: L-aspartate oxidase (EC 1.4.3.16). Genes: nadB (SFSGTM_21970, A0A809RHW5)
  L-aspartate + O2 = iminosuccinate + H2O2 [RHEA:25876]

Sub-pathway: quinolinate from iminoaspartate
Step 1 of 1: quinolinate synthase (EC 2.5.1.72). Genes: nadA (SFSGTM_28400, A0A809SB91)
  iminosuccinate + dihydroxyacetone phosphate = quinolinate + phosphate + 2 H2O + H(+) [RHEA:25888]

Sub-pathway: nicotinate D-ribonucleotide from quinolinate
Step 1 of 1: nicotinate-nucleotide diphosphorylase (carboxylating) (EC 2.4.2.19). Genes: nadC (SFSGTM_18930, A0A809RI37)
  nicotinate beta-D-ribonucleotide + CO2 + diphosphate = quinolinate + 5-phospho-alpha-D-ribose 1-diphosphate + 2 H(+) [RHEA:12733]

Sub-pathway: deamido-NAD(+) from nicotinate D-ribonucleotide
Step 1 of 1: nicotinate-nucleotide adenylyltransferase (EC 2.7.7.18). Genes: nadD (SFSGTM_25790, A0A809RSL4)
  nicotinate beta-D-ribonucleotide + ATP + H(+) = deamido-NAD(+) + diphosphate [RHEA:22860]

Sub-pathway: NAD(+) from deamido-NAD(+) (L-Gln route)
Step 1 of 1: NAD(+) synthase (glutamine-hydrolyzing) (EC 6.3.5.1). Genes: nadE (SFSGTM_10700, A0A809S8P6)
  deamido-NAD(+) + L-glutamine + ATP + H2O = L-glutamate + AMP + diphosphate + NAD(+) + H(+) [RHEA:24384]

Pathway: NAD(+) biosynthesis (cofactor biosynthesis) in Sulfuriferula nivalis.
